Organism: Adhaeribacter rhizoryzae. Proteins placed by automatic annotation (unreviewed entries).

Sub-pathway: L-alanine and anthranilate from L-kynurenine
Step 1 of 1: kynureninase (EC 3.7.1.3). Genes: kynU (F0145_14940, A0A5M6DD46)
  L-kynurenine + H2O = anthranilate + L-alanine + H(+) [RHEA:16813]
  3-hydroxy-L-kynurenine + H2O = 3-hydroxyanthranilate + L-alanine + H(+) [RHEA:25143]

Pathway: L-kynurenine degradation (amino-acid degradation) in Adhaeribacter rhizoryzae.
